Tetrahydrofolate biosynthesis in Paramicrobacterium agarici

Class: Cofactor biosynthesis. Proteins placed by automatic annotation (unreviewed entries).

Sub-pathway: 2-amino-4-hydroxy-6-hydroxymethyl-7,8-dihydropteridine diphosphate from 7,8-dihydroneopterin triphosphate
Step 3 of 4: dihydroneopterin aldolase (EC 4.1.2.25). Genes: ATJ78_1404 (A0A2A9DWU6)
  7,8-dihydroneopterin = 6-hydroxymethyl-7,8-dihydropterin + glycolaldehyde [RHEA:10540]
Step 4 of 4: 2-amino-4-hydroxy-6-hydroxymethyldihydropteridine diphosphokinase (EC 2.7.6.3). Genes: ATJ78_1405 (A0A2A9DV50)
  6-hydroxymethyl-7,8-dihydropterin + ATP = (7,8-dihydropterin-6-yl)methyl diphosphate + AMP + H(+) [RHEA:11412]

Sub-pathway: 7,8-dihydrofolate from 2-amino-4-hydroxy-6-hydroxymethyl-7,8-dihydropteridine diphosphate and 4-aminobenzoate
Step 1 of 2: dihydropteroate synthase (EC 2.5.1.15). Genes: ATJ78_1400 (A0A2A9DUV6)
  (7,8-dihydropterin-6-yl)methyl diphosphate + 4-aminobenzoate = 7,8-dihydropteroate + diphosphate [RHEA:19949]

Sub-pathway: 5,6,7,8-tetrahydrofolate from 7,8-dihydrofolate
Step 1 of 1: dihydrofolate reductase (EC 1.5.1.3). Genes: ATJ78_1207 (A0A2A9DWJ1)
  (6S)-5,6,7,8-tetrahydrofolate + NADP(+) = 7,8-dihydrofolate + NADPH + H(+) [RHEA:15009]

Not placed at a step:
Other members. Genes: ATJ78_1741 (A0A2A9DWS6)
